One subsystem of EMBL GEMs Agarivorans gilvus WH0801, a genome-scale metabolic model of Agarivorans gilvus WH0801: 25 reactions and 26 genes.
The model file names no subsystems; reactions are grouped by the subsystem or pathway that their identifiers have in BiGG, VMH, KEGG or MetaCyc, so a group may be only a fragment of its pathway.

1. Phosphoribosylaminoimidazole carboxylase (mutase rxn), EC 5.4.99.18
   5-amino-1-(5-phospho-D-ribosyl)imidazole-4-carboxylate <=> 5-phosphoribosyl-5-carboxyaminoimidazole  (cytosol)
   Genes: WP_055733639.1

2. Aspartate carbamoyltransferase, EC 2.1.3.2
   L-Aspartate + Carbamoyl phosphate => N-Carbamoyl-L-aspartate + H+ + Phosphate  (cytosol)
   Genes: WP_055733787.1 or (WP_055733786.1 and WP_055733787.1)

3. Dihydroorotase, EC 3.5.2.3
   (S)-Dihydroorotate + H2O <=> N-Carbamoyl-L-aspartate + H+  (cytosol)
   Genes: WP_055731460.1 or WP_055734736.1

4. CTP synthase (glutamine), EC 6.3.4.2
   ATP + L-Glutamine + H2O + UTP => ADP + CTP + L-Glutamate + 2 H+ + Phosphate  (cytosol)
   Genes: WP_055732351.1

5. Dihydoorotic acid dehydrogenase (quinone8)
   (S)-Dihydroorotate + Ubiquinone-8 => Orotate + Ubiquinol-8  (cytosol)
   Genes: WP_055731472.1

6. Orotate phosphoribosyltransferase, EC 2.4.2.10
   Orotidine 5'-phosphate + Diphosphate <=> Orotate + 5-Phospho-alpha-D-ribose 1-diphosphate  (cytosol)
   Genes: WP_055733587.1

7. Glutamine phosphoribosyldiphosphate amidotransferase, EC 2.4.2.14
   L-Glutamine + H2O + 5-Phospho-alpha-D-ribose 1-diphosphate => L-Glutamate + Diphosphate + 5-Phospho-beta-D-ribosylamine  (cytosol)
   Genes: WP_055732026.1

8. Phosphoribosylglycinamide synthase, EC 6.3.4.13
   ATP + Glycine + 5-Phospho-beta-D-ribosylamine <=> ADP + N1-(5-Phospho-D-ribosyl)glycinamide + H+ + Phosphate  (cytosol)
   Genes: WP_055733936.1

9. Phosphoribosylglycinamide formyltransferase, EC 2.1.2.2
   10-Formyltetrahydrofolate + N1-(5-Phospho-D-ribosyl)glycinamide <=> N2-Formyl-N1-(5-phospho-D-ribosyl)glycinamide + H+ + 5,6,7,8-Tetrahydrofolate  (cytosol)
   Genes: WP_055734684.1

10. Phosphoribosylformylglycinamidine synthase, EC 6.3.5.3
   ATP + N2-Formyl-N1-(5-phospho-D-ribosyl)glycinamide + L-Glutamine + H2O => ADP + 2-(Formamido)-N1-(5-phospho-D-ribosyl)acetamidine + L-Glutamate + H+ + Phosphate  (cytosol)
   Genes: WP_055732425.1

11. Phosphoribosylaminoimidazole synthase, EC 6.3.3.1
   ATP + 2-(Formamido)-N1-(5-phospho-D-ribosyl)acetamidine => ADP + 5-amino-1-(5-phospho-D-ribosyl)imidazole + 2 H+ + Phosphate  (cytosol)
   Genes: WP_055734685.1

12. Phosphoribosylaminoimidazole carboxylase, EC 6.3.4.18
   5-amino-1-(5-phospho-D-ribosyl)imidazole + ATP + Bicarbonate => 5-phosphoribosyl-5-carboxyaminoimidazole + ADP + H+ + Phosphate  (cytosol)

13. Phosphoribosylaminoimidazolecarboxamide formyltransferase, EC 2.1.2.3
   10-Formyltetrahydrofolate + 5-Amino-1-(5-Phospho-D-ribosyl)imidazole-4-carboxamide <=> 5-Formamido-1-(5-phospho-D-ribosyl)imidazole-4-carboxamide + 5,6,7,8-Tetrahydrofolate  (cytosol)
   Genes: WP_055733937.1

14. IMP cyclohydrolase, EC 3.5.4.10
   H2O + IMP <=> 5-Formamido-1-(5-phospho-D-ribosyl)imidazole-4-carboxamide  (cytosol)
   Genes: WP_055733937.1

15. GAR transformylase-T, EC 2.1.2.-
   ATP + Formate + N1-(5-Phospho-D-ribosyl)glycinamide => ADP + N2-Formyl-N1-(5-phospho-D-ribosyl)glycinamide + H+ + Phosphate  (cytosol)
   Genes: WP_055731454.1

16. Dihydroorotic acid (menaquinone-8)
   (S)-Dihydroorotate + Menaquinone 8 => Menaquinol 8 + Orotate  (cytosol)
   Genes: WP_055731472.1

17. Orotidine-5'-phosphate decarboxylase, EC 4.1.1.23
   H+ + Orotidine 5'-phosphate => CO2 + UMP  (cytosol)
   Genes: WP_055732072.1

18. Phosphoribosylaminoimidazolesuccinocarboxamide synthase, EC 6.3.2.6
   5-amino-1-(5-phospho-D-ribosyl)imidazole-4-carboxylate + L-Aspartate + ATP => (S)-2-[5-Amino-1-(5-phospho-D-ribosyl)imidazole-4-carboxamido]succinate + ADP + H+ + Phosphate  (cytosol)
   Genes: WP_055731861.1

19. Adenylosuccinate lyase, EC 4.3.2.2
   (S)-2-[5-Amino-1-(5-phospho-D-ribosyl)imidazole-4-carboxamido]succinate <=> 5-Amino-1-(5-Phospho-D-ribosyl)imidazole-4-carboxamide + Fumarate  (cytosol)
   Genes: WP_055731841.1

20. Adenylsuccinate lyase, EC 4.3.2.2
   N6-(1,2-Dicarboxyethyl)-AMP <=> AMP + Fumarate  (cytosol)
   Genes: WP_055731841.1

21. Adenylosuccinate synthase, EC 6.3.4.4
   L-Aspartate + GTP + IMP => N6-(1,2-Dicarboxyethyl)-AMP + GDP + 2 H+ + Phosphate  (cytosol)
   Genes: WP_055734023.1

22. GMP reductase, EC 1.7.1.7
   GMP + 2 H+ + NADPH => IMP + NADP+ + Ammonium  (cytosol)
   Genes: WP_055731786.1

23. IMP dehydrogenase, EC 1.1.1.205
   H2O + IMP + NAD+ => H+ + NADH + Xanthosine 5'-phosphate  (cytosol)
   Genes: WP_055731463.1 or WP_055732399.1 or WP_055734875.1 or WP_055734945.1

24. GMP synthase, EC 6.3.5.2
   ATP + Ammonium + Xanthosine 5'-phosphate => AMP + GMP + 2 H+ + Diphosphate  (cytosol)
   Genes: WP_055733118.1

25. GMP synthase, EC 6.3.5.2
   ATP + L-Glutamine + H2O + Xanthosine 5'-phosphate => AMP + L-Glutamate + GMP + 2 H+ + Diphosphate  (cytosol)
   Genes: WP_055733118.1 or WP_055734876.1

Subsystem: Purine and Pyrimidine Biosynthesis